Organism: Mus musculus (translated from human by orthology)
Evidence: text mining, prediction, high-throughput screens or automatic expansion of pathway diagrams; not curated as such by hand

Text-mined or predicted regulation:
- Prox1 (Prospero homeobox protein 1) induces transcription of [this gene product] [ExTRI, GEREDB; PMID 14707122, 18385074, 19023449]
- Pax6 (Paired box protein Pax-6) induces transcription of [this gene product] [ExTRI; PMID 14707122, 9710641]
- Transcription factors without a cited paper, each regulates transcription of [this gene product]: Fos, Gata3 [PAZAR, DoRothEA confidence D]; Prdm14 [HOCOMOCO, PAZAR, DoRothEA confidence C]; Tcf12 [ENCODE-proximal]

Target: Crybb1
Identifier: Q9WVJ5
Protein name: Beta-crystallin B1